MapMan bin: RNA processing > RNA homeostasis > secretory ribonuclease activities
Species: Spirodela polyrhiza
Database: MapMan bin assignment (MapMan store resource 545)
Identifier: 16.4.8
Parent bin: RNA processing > RNA homeostasis
Child terms with annotated genes: RNA processing > RNA homeostasis > secretory ribonuclease activities > T2-type RNase (RNS) (3)

RNA processing > RNA homeostasis > secretory ribonuclease activities > T2-type RNase (RNS) (3):
- spipo4g0023600
- spipo4g0024200
- spipo4g0085500
